Organism: Spirosoma linguale DSM 74. Proteins placed by automatic annotation (unreviewed entries).

Sub-pathway: D-glyceraldehyde 3-phosphate and glycerone phosphate from D-glucose
Step 2 of 4: glucose-6-phosphate isomerase (EC 5.3.1.9). Genes: pgi (Slin_0481, D2QF68)
  alpha-D-glucose 6-phosphate = beta-D-fructose 6-phosphate [RHEA:11816]
Step 3 of 4: 6-phosphofructokinase (EC 2.7.1.11). Genes: pfkA (Slin_4275, D2QKU3)
  beta-D-fructose 6-phosphate + ATP = beta-D-fructose 1,6-bisphosphate + ADP + H(+) [RHEA:16109]
Step 4 of 4: fructose-bisphosphate aldolase (EC 4.1.2.13). Genes: Slin_0254 (D2QD89)
  beta-D-fructose 1,6-bisphosphate = D-glyceraldehyde 3-phosphate + dihydroxyacetone phosphate [RHEA:14729]

Sub-pathway: D-glyceraldehyde 3-phosphate from glycerone phosphate
Step 1 of 1: triose-phosphate isomerase (EC 5.3.1.1). Genes: tpiA (Slin_5608, D2QRZ1)
  D-glyceraldehyde 3-phosphate = dihydroxyacetone phosphate [RHEA:18585]

Sub-pathway: pyruvate from D-glyceraldehyde 3-phosphate
Step 2 of 5: phosphoglycerate kinase (EC 2.7.2.3). Genes: pgk (Slin_3127, D2QM75)
  (2R)-3-phosphoglycerate + ATP = (2R)-3-phospho-glyceroyl phosphate + ADP [RHEA:14801]
Step 3 of 5: phosphoglycerate mutase (2,3-diphosphoglycerate-dependent) (EC 5.4.2.11); phosphoglycerate mutase (2,3-diphosphoglycerate-independent) (EC 5.4.2.12). Genes: gpmI (Slin_5029, D2QD00), gpmA (Slin_0578, D2QG35)
  (2R)-2-phosphoglycerate = (2R)-3-phosphoglycerate [RHEA:15901]
Step 4 of 5: phosphopyruvate hydratase (EC 4.2.1.11). Genes: eno (Slin_5032, D2QD03), eno (Slin_6967, D2QVS9)
  (2R)-2-phosphoglycerate = phosphoenolpyruvate + H2O [RHEA:10164]
Step 5 of 5: pyruvate kinase (EC 2.7.1.40). Genes: Slin_4063 (D2QJK4)
  pyruvate + ATP = phosphoenolpyruvate + ADP + H(+) [RHEA:18157]

Pathway: glycolysis (carbohydrate degradation) in Spirosoma linguale DSM 74.
